Protein homeostasis > protein quality control > ER Quality Control (ERQC) machinery > BiP chaperone system > ERdj3B-BiP-SDF2 chaperone complex > component SDF2
Lactuca sativa, MapMan bin assignment (PLAZA 5.0)

Identifier: 19.1.1.2.1.3
Parent bin: Protein homeostasis > protein quality control > ER Quality Control (ERQC) machinery > BiP chaperone system > ERdj3B-BiP-SDF2 chaperone complex

Genes assigned to this bin (3):
- Lsat_1_v5_gn_1_32141
- Lsat_1_v5_gn_5_8201
- Lsat_1_v5_gn_4_87041
